# Thiamine metabolism - Streptococcus iniae ISNO
KEGG pathway sio00730
Organism: Streptococcus iniae ISNO (Prokaryotes > Bacteria > Bacilli > Streptococcus)
Derived from the reference map by orthology, which does not show that the pathway is active here.
Class: Metabolism > Metabolism of cofactors and vitamins

Reactions:
Adenylyl-[sulfur-carrier protein] => Thiocarboxy-[sulfur-carrier protein]. [Enzyme]-S-sulfanylcysteine + Adenylyl-[sulfur-carrier protein] + Reduced acceptor <=> AMP + Thiocarboxy-[sulfur-carrier protein] + [Enzyme]-cysteine + Acceptor (R07461, EC 2.8.1.4). Catalysed by tRNA uracil 4-sulfurtransferase: DW64_05555.
Thiamin monophosphate => Thiamine. Thiamin monophosphate + H2O <=> Thiamine + Orthophosphate (R02135, EC 3.1.3.100). Catalysed by ribosome biogenesis GTPase / thiamine phosphate phosphatase: DW64_09045.
Thiamine => Thiamin diphosphate. ATP + Thiamine <=> AMP + Thiamin diphosphate (R00619, EC 2.7.6.2). Catalysed by thiamine pyrophosphokinase: DW64_09035.
Thiamin diphosphate => Thiamin monophosphate. Thiamin diphosphate + H2O <=> Thiamin monophosphate + Orthophosphate (R00615, EC 3.6.1.-). Catalysed by ribosome biogenesis GTPase / thiamine phosphate phosphatase: DW64_09045.
Thiamin diphosphate => Thiamin triphosphate. Thiamin diphosphate + ADP <=> Thiamin triphosphate + AMP (R11319, EC 2.7.4.3). Catalysed by adenylate kinase: DW64_00490.
[Enzyme]-cysteine + L-Cysteine => [Enzyme]-S-sulfanylcysteine. [Enzyme]-cysteine + L-Cysteine <=> [Enzyme]-S-sulfanylcysteine + L-Alanine (R07460, EC 2.8.1.7). Catalysed by cysteine desulfurase: DW64_05040, DW64_05560.
